Menaquinone biosynthesis in Novosphingobium taihuense

Class: Quinol/quinone metabolism. Proteins placed by automatic annotation (unreviewed entries).

Sub-pathway: menaquinol from 1,4-dihydroxy-2-naphthoate
Step 2 of 2: demethylmenaquinone methyltransferase (EC 2.1.1.163); 2-methoxy-6-polyprenyl-1,4-benzoquinol methylase (EC 2.1.1.201). Genes: ubiE (GGR37_001108, A0A7W7A9C6)
  a 2-demethylmenaquinol + S-adenosyl-L-methionine = a menaquinol + S-adenosyl-L-homocysteine + H(+) [RHEA:42640]
  a 2-methoxy-6-(all-trans-polyprenyl)benzene-1,4-diol + S-adenosyl-L-methionine = a 5-methoxy-2-methyl-3-(all-trans-polyprenyl)benzene-1,4-diol + S-adenosyl-L-homocysteine + H(+) [RHEA:28286]
